Fatty acid biosynthesis in Nitrosovibrio tenuis

Class: Lipid metabolism. Proteins placed by automatic annotation (unreviewed entries).

Member: enoyl-[acyl-carrier-protein] reductase (NADH) (EC 1.3.1.9). Genes: SAMN05216387_106135 (A0A1H7NCH4)
  a 2,3-saturated acyl-[ACP] + NAD(+) = a (2E)-enoyl-[ACP] + NADH + H(+) [RHEA:10240]
Member: beta-ketoacyl-[acyl-carrier-protein] synthase III (EC 2.3.1.180). Genes: fabH (SAMN05216387_103369, A0A1H7KXR5)
  malonyl-[ACP] + acetyl-CoA + H(+) = 3-oxobutanoyl-[ACP] + CO2 + CoA [RHEA:12080]
Member: 3-oxoacyl-[acyl-carrier-protein] reductase (EC 1.1.1.100). Genes: SAMN05216387_103371 (A0A1H7KXY3)
  a (3R)-hydroxyacyl-[ACP] + NADP(+) = a 3-oxoacyl-[ACP] + NADPH + H(+) [RHEA:17397]
Member: beta-ketoacyl-[acyl-carrier-protein] synthase I (EC 2.3.1.41); beta-ketoacyl-[acyl-carrier-protein] synthase II (EC 2.3.1.179). Genes: SAMN05216387_103373 (A0A1H7KY75), SAMN05216387_10964 (A0A1H7PKR2)
  a fatty acyl-[ACP] + malonyl-[ACP] + H(+) = a 3-oxoacyl-[ACP] + holo-[ACP] + CO2 [RHEA:22836]
  (9Z)-hexadecenoyl-[ACP] + malonyl-[ACP] + H(+) = 3-oxo-(11Z)-octadecenoyl-[ACP] + holo-[ACP] + CO2 [RHEA:55040]
Other members. Genes: acpP (SAMN05216387_103372, A0A1H7KY23), SAMN05216387_104100 (A0A1H7LLG0)
